Cell wall polysaccharide biosynthesis in Mycolicibacterium austroafricanum

Class: Cell wall biogenesis. Proteins placed by automatic annotation (unreviewed entries).

Other members. Genes: aftA (AELLOGFF_03388, A0A5S9PDP9)
